Peptidoglycan biosynthesis in Bifidobacterium boum

Class: Cell wall biogenesis. Proteins placed by automatic annotation (unreviewed entries).

Member: D-alanine--D-alanine ligase (EC 6.3.2.4). Genes: ddl (BBOU_0902, A0A086ZLF5)
  2 D-alanine + ATP = D-alanyl-D-alanine + ADP + phosphate + H(+) [RHEA:11224]
Member: UDP-N-acetylmuramate dehydrogenase (EC 1.3.1.98). Genes: murB (BBOU_1535, A0A086ZIU3)
  UDP-N-acetyl-alpha-D-muramate + NADP(+) = UDP-N-acetyl-3-O-(1-carboxyvinyl)-alpha-D-glucosamine + NADPH + H(+) [RHEA:12248]
Member: glutamate racemase (EC 5.1.1.3). Genes: murI (BBOU_0711, A0A086ZPY2)
  L-glutamate = D-glutamate [RHEA:12813]
Member: UDP-N-acetylmuramoyl-L-alanine--D-glutamate ligase (EC 6.3.2.9). Genes: murD (BBOU_0637, A0A086ZPQ8)
  UDP-N-acetyl-alpha-D-muramoyl-L-alanine + D-glutamate + ATP = UDP-N-acetyl-alpha-D-muramoyl-L-alanyl-D-glutamate + ADP + phosphate + H(+) [RHEA:16429]
Member: UDP-N-acetylglucosamine 1-carboxyvinyltransferase (EC 2.5.1.7). Genes: murA (BBOU_0907, A0A086ZLG0)
  phosphoenolpyruvate + UDP-N-acetyl-alpha-D-glucosamine = UDP-N-acetyl-3-O-(1-carboxyvinyl)-alpha-D-glucosamine + phosphate [RHEA:18681]
Member: UDP-N-acetylmuramate--L-alanine ligase (EC 6.3.2.8). Genes: murC (BBOU_0634, A0A086ZPQ5)
  UDP-N-acetyl-alpha-D-muramate + L-alanine + ATP = UDP-N-acetyl-alpha-D-muramoyl-L-alanine + ADP + phosphate + H(+) [RHEA:23372]
Member: UDP-N-acetylmuramoyl-tripeptide--D-alanyl-D-alanine ligase (EC 6.3.2.10). Genes: murF (BBOU_0639, A0A086ZPR0)
  D-alanyl-D-alanine + UDP-N-acetyl-alpha-D-muramoyl-L-alanyl-gamma-D-glutamyl-meso-2,6-diaminopimelate + ATP = UDP-N-acetyl-alpha-D-muramoyl-L-alanyl-gamma-D-glutamyl-meso-2,6-diaminopimeloyl-D-alanyl-D-alanine + ADP + phosphate + H(+) [RHEA:28374]
Member: phospho-N-acetylmuramoyl-pentapeptide-transferase (EC 2.7.8.13). Genes: mraY (BBOU_0638, A0A086ZPQ9)
  UDP-N-acetyl-alpha-D-muramoyl-L-alanyl-gamma-D-glutamyl-meso-2,6-diaminopimeloyl-D-alanyl-D-alanine + di-trans,octa-cis-undecaprenyl phosphate = di-trans,octa-cis-undecaprenyl diphospho-N-acetyl-alpha-D-muramoyl-L-alanyl-D-glutamyl-meso-2,6-diaminopimeloyl-D-alanyl-D-alanine + UMP [RHEA:28386]
Member: undecaprenyldiphospho-muramoylpentapeptide beta-N-acetylglucosaminyltransferase (EC 2.4.1.227). Genes: murG (BBOU_0635, A0A086ZPQ6)
  di-trans,octa-cis-undecaprenyl diphospho-N-acetyl-alpha-D-muramoyl-L-alanyl-D-glutamyl-meso-2,6-diaminopimeloyl-D-alanyl-D-alanine + UDP-N-acetyl-alpha-D-glucosamine = di-trans,octa-cis-undecaprenyl diphospho-[N-acetyl-alpha-D-glucosaminyl-(1->4)]-N-acetyl-alpha-D-muramoyl-L-alanyl-D-glutamyl-meso-2,6-diaminopimeloyl-D-alanyl-D-alanine + UDP + H(+) [RHEA:31227]
Member: lipid II isoglutaminyl synthase (glutamine-hydrolyzing) (EC 6.3.5.13); glutaminase (EC 3.5.1.2). Genes: gatD (BBOU_0966, A0A086ZLL8)
  beta-D-GlcNAc-(1->4)-Mur2Ac(oyl-L-Ala-gamma-D-Glu-L-Lys-D-Ala-D-Ala)-di-trans,octa-cis-undecaprenyl diphosphate + L-glutamine + ATP + H2O = beta-D-GlcNAc-(1->4)-Mur2Ac(oyl-L-Ala-D-isoglutaminyl-L-Lys-D-Ala-D-Ala)-di-trans,octa-cis-undecaprenyl diphosphate + L-glutamate + ADP + phosphate + H(+) [RHEA:57928]
  L-glutamine + H2O = L-glutamate + NH4(+) [RHEA:15889]
Member: lipid II isoglutaminyl synthase (glutamine-hydrolyzing) (EC 6.3.5.13). Genes: murT (BBOU_0967, A0A086ZLL9)
  beta-D-GlcNAc-(1->4)-Mur2Ac(oyl-L-Ala-gamma-D-Glu-L-Lys-D-Ala-D-Ala)-di-trans,octa-cis-undecaprenyl diphosphate + L-glutamine + ATP + H2O = beta-D-GlcNAc-(1->4)-Mur2Ac(oyl-L-Ala-D-isoglutaminyl-L-Lys-D-Ala-D-Ala)-di-trans,octa-cis-undecaprenyl diphosphate + L-glutamate + ADP + phosphate + H(+) [RHEA:57928]
  beta-D-GlcNAc-(1->4)-Mur2Ac(oyl-L-Ala-gamma-D-Glu-L-Lys-D-Ala-D-Ala)-di-trans,octa-cis-undecaprenyl diphosphate + ATP = beta-D-GlcNAc-(1->4)-Mur2Ac(oyl-L-Ala-gamma-D-O-P-Glu-L-Lys-D-Ala-D-Ala)-di-trans,octa-cis-undecaprenyl diphosphate + ADP [RHEA:59488]
  beta-D-GlcNAc-(1->4)-Mur2Ac(oyl-L-Ala-gamma-D-O-P-Glu-L-Lys-D-Ala-D-Ala)-di-trans,octa-cis-undecaprenyl diphosphate + NH4(+) = beta-D-GlcNAc-(1->4)-Mur2Ac(oyl-L-Ala-D-isoglutaminyl-L-Lys-D-Ala-D-Ala)-di-trans,octa-cis-undecaprenyl diphosphate + phosphate + H(+) [RHEA:57932]
Other members. Genes: BBOU_0427 (A0A086ZP47), BBOU_0583 (A0A086ZPK3), BBOU_0796 (A0A086ZQ65)
